Protein biosynthesis > organelle machinery > plastidial ribosome > small ribosomal subunit proteome > component psRPS20
Petunia axillaris, MapMan bin assignment (PLAZA 5.0)

Identifier: 17.7.2.2.20
Parent bin: Protein biosynthesis > organelle machinery > plastidial ribosome > small ribosomal subunit proteome

Genes assigned to this bin (1):
- Peaxi162Scf00069g01737
